L-valine biosynthesis in Endozoicomonas numazuensis

Class: Amino-acid biosynthesis. Proteins placed by automatic annotation (unreviewed entries).

Sub-pathway: L-valine from pyruvate
Step 1 of 4: acetolactate synthase (EC 2.2.1.6). Genes: ilvH (GZ78_11410, A0A081NI83), GZ78_11415 (A0A081NI84), GZ78_05630 (A0A081NLV5)
  2 pyruvate + H(+) = (2S)-2-acetolactate + CO2 [RHEA:25249]
Step 2 of 4: ketol-acid reductoisomerase (NADP(+)) (EC 1.1.1.86); ketol-acid reductoisomerase [NAD(P)(+)] (EC 1.1.1.383). Genes: ilvC (GZ78_11390, A0A081NI80)
  (2R)-2,3-dihydroxy-3-methylbutanoate + NADP(+) = (2S)-2-acetolactate + NADPH + H(+) [RHEA:22068]
  (2R,3R)-2,3-dihydroxy-3-methylpentanoate + NADP(+) = (S)-2-ethyl-2-hydroxy-3-oxobutanoate + NADPH + H(+) [RHEA:13493]
Step 3 of 4: dihydroxy-acid dehydratase (EC 4.2.1.9). Genes: ilvD (GZ78_04635, A0A081NLF1)
  (2R,3R)-2,3-dihydroxy-3-methylpentanoate = (S)-3-methyl-2-oxopentanoate + H2O [RHEA:27694]
  (2R)-2,3-dihydroxy-3-methylbutanoate = 3-methyl-2-oxobutanoate + H2O [RHEA:24809]
Step 4 of 4: branched-chain-amino-acid transaminase (EC 2.6.1.42). Genes: ilvE (GZ78_12235, A0A081NIL1)
  L-valine + 2-oxoglutarate = 3-methyl-2-oxobutanoate + L-glutamate [RHEA:24813]
  L-isoleucine + 2-oxoglutarate = (S)-3-methyl-2-oxopentanoate + L-glutamate [RHEA:24801]
  L-leucine + 2-oxoglutarate = 4-methyl-2-oxopentanoate + L-glutamate [RHEA:18321]
